A KEGG organism pathway
Organism: Lepisosteus oculatus (spotted gar) (Eukaryotes > Animals > Fishes > other Actinopterygii)
Derived from the reference map by orthology, which does not show that the pathway is active here.

Interactions and regulation (reference wiring, genes placed by orthology)
- Key: -> activation, -| inhibition, => induced expression, =| repressed expression, --- binding, -+- dissociation, ..> indirect effect, -/- lost interaction, ... state change.
- the complex of igf1ra + 102694874 [INS]/102695073 [INS] -> irs1 group (irs1, irs2b, irs4b, 102684310 [IRS1])
- the complex of igf1ra + 102694874 [INS]/102695073 [INS] -> hras group (hras, kras, nras, mrasa, rras2) (indirect effect)
- irs1 group -> pik3ca group (pik3ca, pik3cb, pik3cd, pik3r3b, pik3r1, pik3r2, 102691786 [PIK3CA_B_D])
- pik3ca group -> Phosphatidylinositol-3,4,5-trisphosphate (phosphorylation)
- Phosphatidylinositol-3,4,5-trisphosphate -> pdpk1
- pdpk1 -> akt3/akt2/akt1 (phosphorylation)
- akt3/akt2/akt1 -| the complex of tsc2 + 102697582 [TSC1] (phosphorylation)
- the complex of tsc2 + 102697582 [TSC1] -| rhebl1/rheb
- rhebl1/rheb -> the complex of rptor + deptor/102696535 [DEPTOR] + mtor + akt1s1 + mlst8
- the complex of rptor + deptor/102696535 [DEPTOR] + mtor + akt1s1 + mlst8 -> igbp1; rps6kb1/102691816 [RPS6KB]
- the complex of rptor + deptor/102696535 [DEPTOR] + mtor + akt1s1 + mlst8 -| ulk1/ulk2; atg13 (phosphorylation)
- rps6kb1/102691816 [RPS6KB] -| irs1 group (indirect effect)
- igbp1 -> ppp2cb/ppp2cab
- ppp2cb/ppp2cab -| ulk1/ulk2 (dephosphorylation)
- ulk1/ulk2 -> atg2b/atg2a; rb1cc1; atg13; becn1; ambra1a; smcr8a (phosphorylation)
- ulk1/ulk2 -> atg14
- ulk1/ulk2 --- atg101
- atg13 -> atg9a/atg9b; atg14; vmp1
- atg13 --- rb1cc1; atg101
- rb1cc1 -> atg16l1/atg16l2
- vmp1 -> becn1
- becn1 -> nrbf2b; pik3c3
- nrbf2b -> pik3c3
- pik3c3 -> 1-Phosphatidyl-D-myo-inositol (phosphorylation)
- atg14 -> nrbf2b
- atg14 --- becn1
- atg2b/atg2a --- wipi2 group (wipi2, wipi1, wdr45, wdr45b)
- wipi2 group -> atg16l1/atg16l2
- ambra1a -> becn1 (phosphorylation)
- ambra1a -> traf6
- traf6 -> ulk1/ulk2 (ubiquitination)
- hras group -> pdpk1 (indirect effect)
- hras group -> raf1b
- raf1b -> map2k1/map2k2a (phosphorylation)
- map2k1/map2k2a -> mapk1 (phosphorylation)
- mapk1 -> the complex of tsc2 + 102697582 [TSC1] (phosphorylation)
- ptenb -| Phosphatidylinositol-3,4,5-trisphosphate (dephosphorylation)
- deptor/102696535 [DEPTOR] -| mtor
- the complex of tbk1 + tank -> smcr8a (phosphorylation)
- the complex of c9orf72 + wdr41 + smcr8a -> rab8a/rab39bb
- rab8a/rab39bb --- GDP
- rab8a/rab39bb --- GTP
- rab8a/rab39bb -> sqstm1
- rab1ab/102684782 [RAB1A] -> c9orf72
- c9orf72 --- ulk1/ulk2; atg13; rb1cc1
- hif1al -> ddit4; bnip3/102698806 [BNIP3] (indirect effect)
- bnip3/102698806 [BNIP3] -| rhebl1/rheb; the complex of bcl2 + bcl2l1
- the complex of bcl2 + bcl2l1 -| becn1
- ddit4 -> the complex of tsc2 + 102697582 [TSC1]
- prkcd -> mapk10/mapk8a/mapk9
- mapk10/mapk8a/mapk9 -| the complex of bcl2 + bcl2l1 (phosphorylation)
- the complex of rraga + rragd/rragca -> the complex of rptor + deptor/102696535 [DEPTOR] + mtor + akt1s1 + mlst8
- mlst8 --- mtor
- stk11 -> prkaa2/prkaa1 (phosphorylation)
- prkaa2/prkaa1 -> the complex of tsc2 + 102697582 [TSC1] (phosphorylation)
- prkaa2/prkaa1 -| rptor (phosphorylation)
- rptor --- mtor
- camkk2 -> prkaa2/prkaa1 (phosphorylation)
- map3k7 -> prkaa2/prkaa1 (phosphorylation)
- prkacba/prkaca -| prkaa2/prkaa1; ulk1/ulk2; atg13; gabarapb group (gabarapb, gabarapl2, map1lc3c, map1lc3a, map1lc3b, 102692047 [GABARAP]) (phosphorylation)
- prkacba/prkaca -> akt1s1 (phosphorylation)
- akt1s1 -| mtor; rptor
- itpr1b -| becn1
- tp53inp2b -> vmp1; gabarapb group
- stx17 -> atg14
- supt20h -> atg9a/atg9b
- sh3glb1 -> uvrag; atg9a/atg9b
- uvrag -| atg14 (indirect effect)
- uvrag -> rubcn; becn1
- rubcn -| pik3c3 (indirect effect)
- ern1 -> mapk10/mapk8a/mapk9 (indirect effect)
- eif2ak3 phosphorylates eif2s1
- eif2ak4 phosphorylates eif2s1
- dapk1 group (dapk1, dapk2b, dapk3, 102690036 [DAPK], 107077995 [DAPK]) -> becn1 (phosphorylation)
- hmgb1 -> becn1
- pik3r4 -> pik3c3
- mtmr3/mtmr4 -| 1-Phosphatidyl-1D-myo-inositol 3-phosphate (dephosphorylation)
- 1-Phosphatidyl-1D-myo-inositol 3-phosphate -> wipi2 group; zfyve1/102690661 [ZFYVE1]
- mtmr14 -| 1-Phosphatidyl-1D-myo-inositol 3-phosphate (dephosphorylation)
- atg7 -> atg12; gabarapb group
- atg12 --- atg5
- atg10 -> atg12
- atg16l1/atg16l2 --- the complex of atg5 + atg12
- rab33ba/102697452 [RAB33B] -> atg16l1/atg16l2
- the complex of atg12 + atg5 + atg16l1/atg16l2 -> atg3
- the complex of atg12 + atg5 + atg16l1/atg16l2 -> gabarapb group (indirect effect)
- atg3 -> gabarapb group
- prkcq -> gabarapb group (indirect effect)
- atg4b group (atg4b, atg4a, atg4da, atg4c) -> gabarapb group
- cflar -| atg3
- Phosphatidylethanolamine --- gabarapb group
- gabarapb group --- sqstm1 group (sqstm1, nbr1a, optn, tax1bp1b, wdfy3)
- sqstm1 group --- uba52/rps27a
- stx17 --- snap29
- snap29 --- 102689238 [VAMP8]
- ykt6 --- snap29
- snap29 --- stx7l
- gabarapb group --- epg5; plekhm1; vps11 group (vps11, vps16, vps18, vps33a, vps39, vps41); birc6; gorasp1b/gorasp2
- epg5 --- rab7a group (rab7a, rab7b, 102697663 [RAB7A], 102689033 [RAB7A], 102698928 [RAB7A])
- gorasp1b/gorasp2 --- lamp1a/lamp2
- vps11 group --- rab7a group
- plekhm1 --- rab7a group

Genes
- 102694874: insulin-like [K04526]
- 102695073: insulin-like isoform X2 [K04526]
- igf1ra (102690467): insulin-like growth factor 1 receptor [K05087; EC 2.7.10.1]
- 102684310: insulin receptor substrate 2-A-like [K16172]
- irs1 (102696987): insulin receptor substrate 1 [K16172]
- irs2b (102682802): insulin receptor substrate 2 [K07187]
- irs4b (102693755): insulin receptor substrate 4 isoform X3 [K07187]
- 102691786: phosphatidylinositol 4,5-bisphosphate 3-kinase catalytic subunit alpha isoform-like [K00922; EC 2.7.1.153]
- pik3ca (102685070): phosphatidylinositol 4,5-bisphosphate 3-kinase catalytic subunit alpha isoform [K00922; EC 2.7.1.153]
- pik3cb (102688673): phosphatidylinositol 4,5-bisphosphate 3-kinase catalytic subunit beta isoform isoform X1 [K00922; EC 2.7.1.153]
- pik3cd (102695429): phosphatidylinositol 4,5-bisphosphate 3-kinase catalytic subunit delta isoform [K00922; EC 2.7.1.153]
- pik3r3b (102693436): phosphatidylinositol 3-kinase regulatory subunit gamma isoform X3 [K02649]
- pik3r1 (102696821): phosphatidylinositol 3-kinase regulatory subunit alpha isoform X3 [K02649]
- pik3r2 (102687995): phosphatidylinositol 3-kinase regulatory subunit beta isoform X2 [K02649]
- pdpk1 (102691100): 3-phosphoinositide-dependent protein kinase 1 [K06276; EC 2.7.11.1]
- akt3 (102690433): RAC-gamma serine/threonine-protein kinase isoform X1 [K04456; EC 2.7.11.1]
- akt2 (102684446): RAC-beta serine/threonine-protein kinase [K04456; EC 2.7.11.1]
- akt1 (102691207): RAC-alpha serine/threonine-protein kinase [K04456; EC 2.7.11.1]
- ptenb (102685186): phosphatidylinositol 3,4,5-trisphosphate 3-phosphatase and dual-specificity protein phosphatase PTEN isoform X1 [K01110; EC 3.1.3.16, 3.1.3.48, 3.1.3.67]
- hras (102697398): GTPase HRas [K02833]
- kras (102696189): GTPase KRas isoform X3 [K07827]
- nras (102691327): GTPase NRas [K07828]
- mrasa (102687237): ras-related protein M-Ras [K07831]
- rras2 (102690777): ras-related protein R-Ras2 [K07830]
- raf1b (102692545): RAF proto-oncogene serine/threonine-protein kinase isoform X1 [K04366; EC 2.7.11.1]
- map2k1 (102691532): dual specificity mitogen-activated protein kinase kinase 1 isoform X1 [K04368; EC 2.7.12.2]
- map2k2a (102686784): dual specificity mitogen-activated protein kinase kinase 2 isoform X1 [K04369; EC 2.7.12.2]
- mapk1 (102683764): mitogen-activated protein kinase 1 [K04371; EC 2.7.11.24]
- hif1al (102689100): hypoxia-inducible factor 1-alpha-like [K08268]
- ddit4 (102698202): DNA damage-inducible transcript 4 protein [K08270]
- tsc2 (102698706): tuberin isoform X1 [K07207]
- 102697582: hamartin-like isoform X1 [K07206]
- 102698806: BCL2/adenovirus E1B 19 kDa protein-interacting protein 3-like [K15464]
- bnip3 (102688967): BCL2/adenovirus E1B 19 kDa protein-interacting protein 3 [K15464]
- rhebl1 (102693805): GTPase RhebL1 [K07208]
- rheb (102685538): GTP-binding protein Rheb isoform X2 [K07208]
- rptor (102682722): regulatory-associated protein of mTOR [K07204]
- deptor (102698767): DEP domain-containing mTOR-interacting protein isoform X1 [K20402]
- 102696535: DEP domain-containing mTOR-interacting protein-like isoform X1 [K20402]
- mtor (102692856): serine/threonine-protein kinase mTOR isoform X2 [K07203; EC 2.7.11.1]
- akt1s1 (102683567): proline-rich AKT1 substrate 1 [K16184]
- mlst8 (102699241): target of rapamycin complex subunit LST8 [K08266]
- rps6kb1 (102695696): ribosomal protein S6 kinase beta-1 [K04688; EC 2.7.11.1]
- 102691816: ribosomal protein S6 kinase beta-2-like [K04688; EC 2.7.11.1]
- igbp1 (102687896): immunoglobulin-binding protein 1 [K17606]
- ppp2cb (102682624): serine/threonine-protein phosphatase 2A catalytic subunit beta isoform [K04382; EC 3.1.3.16]
- ppp2cab (102693815): serine/threonine-protein phosphatase 2A catalytic subunit alpha isoform [K04382; EC 3.1.3.16]
- ulk1 (102688482): serine/threonine-protein kinase ULK1 isoform X1 [K21357; EC 2.7.11.1]
- ulk2 (102686648): serine/threonine-protein kinase ULK2 [K08269; EC 2.7.11.1]
- atg13 (102692791): autophagy-related protein 13 isoform X1 [K08331]
- atg101 (102687477): autophagy-related protein 101 [K19730]
- rb1cc1 (102694618): RB1-inducible coiled-coil protein 1 isoform X1 [K17589]
- atg2b (102689799): autophagy-related protein 2 homolog B isoform X1 [K17906]
- atg2a (102683217): autophagy-related protein 2 homolog A [K17906]
- wipi2 (102694629): WD repeat domain phosphoinositide-interacting protein 2 [K17908]
- wipi1 (102685005): WD repeat domain phosphoinositide-interacting protein 1 isoform X1 [K17908]
- wdr45 (102697472): WD repeat domain phosphoinositide-interacting protein 4 [K22991]
- wdr45b (102698702): WD repeat domain phosphoinositide-interacting protein 3 isoform X1 [K22991]
- atg9a (102695872): autophagy-related protein 9A isoform X2 [K17907]
- atg9b (102693433): autophagy-related protein 9A-like [K17907]
- supt20h (102690664): transcription factor SPT20 homolog isoform X1 [K21245]
- smcr8a (102697513): Smith-Magenis syndrome chromosomal region candidate gene 8 protein [K23611]
- wdr41 (102688429): WD repeat-containing protein 41 [K23610]
- c9orf72 (102684712): protein C9orf72 homolog [K23609]
- rab8a (102695032): ras-related protein Rab-8A [K07901]
- rab39bb (102689395): ras-related protein Rab-39B [K07925]
- sqstm1 (102691605): sequestosome-1 [K14381]
- tbk1 (102687024): serine/threonine-protein kinase TBK1 [K05410; EC 2.7.11.10]
- tank (102694367): TRAF family member-associated NF-kappa-B activator isoform X1 [K12650]
- 102684782: ras-related protein ORAB-1-like [K07874]
- rab1ab (102687379): ras-related protein Rab-1A [K07874]
- rraga (102690405): ras-related GTP-binding protein A [K16185]
- rragd (102689912): ras-related GTP-binding protein D [K16186]
- rragca (102694605): ras-related GTP-binding protein C [K16186]
- stk11 (102684679): serine/threonine-protein kinase STK11 isoform X1 [K07298; EC 2.7.11.1]
- prkaa2 (102693561): 5'-AMP-activated protein kinase catalytic subunit alpha-2 isoform X2 [K07198; EC 2.7.11.31]
- prkaa1 (102698529): 5'-AMP-activated protein kinase catalytic subunit alpha-1 [K07198; EC 2.7.11.31]
- prkacba (102688918): cAMP-dependent protein kinase catalytic subunit beta isoform X1 [K04345; EC 2.7.11.11]
- prkaca (102686951): cAMP-dependent protein kinase catalytic subunit alpha isoform X1 [K04345; EC 2.7.11.11]
- prkcd (102698207): protein kinase C delta type isoform X3 [K06068; EC 2.7.11.13]
- mapk10 (102687878): mitogen-activated protein kinase 10 isoform X4 [K04440; EC 2.7.11.24]
- mapk8a (102692400): mitogen-activated protein kinase 8 isoform X1 [K04440; EC 2.7.11.24]
- mapk9 (102691138): mitogen-activated protein kinase 9 isoform X4 [K04440; EC 2.7.11.24]
- bcl2 (102684940): apoptosis regulator Bcl-2 [K02161]
- bcl2l1 (102691042): bcl-2-like protein 1 isoform X2 [K04570]
- becn1 (102687453): beclin-1 isoform X2 [K08334]
- nrbf2b (102688648): nuclear receptor-binding factor 2 [K21246]
- pik3r4 (102682445): phosphoinositide 3-kinase regulatory subunit 4 [K08333; EC 2.7.11.1]
- pik3c3 (102689720): phosphatidylinositol 3-kinase catalytic subunit type 3 isoform X1 [K00914; EC 2.7.1.137]
- atg14 (102697494): beclin 1-associated autophagy-related key regulator [K17889]
- ambra1a (102693859): activating molecule in BECN1-regulated autophagy protein 1 isoform X1 [K17985]
- traf6 (102684182): TNF receptor-associated factor 6 isoform X1 [K03175; EC 2.3.2.27]
- tp53inp2b (102695750): tumor protein p53-inducible nuclear protein 2 isoform X4 [K21247]
- vmp1 (102696879): vacuole membrane protein 1 [K21248]
- stx17 (102690625): syntaxin-17 isoform X1 [K08491]
- uvrag (102688087): UV radiation resistance-associated gene protein [K21249]
- sh3glb1 (102690214): endophilin-B1 [K11248]
- rubcn (102689338): run domain Beclin-1 interacting and cysteine-rich containing protein [K19330]
- camkk2 (102693525): calcium/calmodulin-dependent protein kinase kinase 2 isoform X2 [K07359; EC 2.7.11.17]
- map3k7 (102693991): mitogen-activated protein kinase kinase kinase 7 isoform X1 [K04427; EC 2.7.11.25]
- ern1 (102687168): serine/threonine-protein kinase/endoribonuclease IRE1 isoform X1 [K08852; EC 2.7.11.1, 3.1.26.-]
- itpr1b (102694604): inositol 1,4,5-trisphosphate receptor type 1 isoform X1 [K04958]
- 102690036: uncharacterized protein LOC102690036 [K08803; EC 2.7.11.1]
- dapk1 (102696364): death-associated protein kinase 1 [K08803; EC 2.7.11.1]
- dapk2b (102693286): death-associated protein kinase 2 isoform X2 [K08803; EC 2.7.11.1]
- dapk3 (102683066): death-associated protein kinase 3 [K08803; EC 2.7.11.1]
- 107077995: death-associated protein kinase 1-like isoform X1 [K08803; EC 2.7.11.1]
- hmgb1 (102685223): high mobility group protein B1 [K10802]
- eif2ak3 (102689314): eukaryotic translation initiation factor 2-alpha kinase 3 isoform X1 [K08860; EC 2.7.11.1]
- eif2ak4 (102688041): eukaryotic translation initiation factor 2-alpha kinase 4 [K16196; EC 2.7.11.1]
- eif2s1 (102689266): eukaryotic translation initiation factor 2 subunit 1 [K03237]
- mtmr3 (102696087): myotubularin-related protein 3 isoform X1 [K18082; EC 3.1.3.48, 3.1.3.64, 3.1.3.95]
- mtmr4 (102689349): myotubularin-related protein 4 isoform X5 [K18082; EC 3.1.3.48, 3.1.3.64, 3.1.3.95]
- mtmr14 (102687345): myotubularin-related protein 14 isoform X1 [K18086; EC 3.1.3.64, 3.1.3.95]
- 102690661: zinc finger FYVE domain-containing protein 1-like [K17603]
- zfyve1 (102687353): LOW QUALITY PROTEIN: zinc finger FYVE domain-containing protein 1 [K17603]
- atg12 (102693463): ubiquitin-like protein ATG12 [K08336]
- atg5 (102686863): autophagy protein 5 [K08339]
- atg16l1 (102693910): autophagy-related protein 16-1 isoform X2 [K17890]
- atg16l2 (102691392): autophagy-related protein 16-2 isoform X1 [K20868]
- atg7 (102690065): ubiquitin-like modifier-activating enzyme ATG7 [K08337]
- atg10 (102689973): ubiquitin-like-conjugating enzyme ATG10 [K17888]
- atg3 (102692439): ubiquitin-like-conjugating enzyme ATG3 [K08343]
- cflar (102682725): CASP8 and FADD-like apoptosis regulator isoform X1 [K04724]
- 102697452: ras-related protein Rab-33B-like [K07920]
- rab33ba (102697736): ras-related protein Rab-33B [K07920]
- prkcq (102698217): protein kinase C theta type [K18052; EC 2.7.11.13]
- gabarapb (102695187): gamma-aminobutyric acid receptor-associated protein [K08341]
- gabarapl2 (102692447): gamma-aminobutyric acid receptor-associated protein-like 2 [K08341]
- 102692047: gamma-aminobutyric acid receptor-associated protein-like 1 [K08341]
- map1lc3c (102691899): microtubule-associated proteins 1A/1B light chain 3C-like isoform X2 [K10435]
- map1lc3a (102692164): microtubule-associated proteins 1A/1B light chain 3A isoform X1 [K10435]
- map1lc3b (102686382): microtubule-associated proteins 1A/1B light chain 3B [K10435]
- atg4b (102689824): cysteine protease ATG4B [K08342; EC 3.4.22.-]
- atg4a (102698689): cysteine protease ATG4A [K08342; EC 3.4.22.-]
- atg4da (102689389): cysteine protease ATG4D [K08342; EC 3.4.22.-]
- atg4c (102696977): cysteine protease ATG4C [K08342; EC 3.4.22.-]
- nbr1a (102689692): next to BRCA1 gene 1 protein [K17987]
- optn (102683734): optineurin isoform X1 [K19946]
- tax1bp1b (102683194): tax1-binding protein 1 [K21347]
- wdfy3 (102693869): WD repeat and FYVE domain-containing protein 3 isoform X1 [K22262]
- uba52 (102690438): ubiquitin-60S ribosomal protein L40 [K02927]
- rps27a (102687378): ubiquitin-40S ribosomal protein S27a [K02977]
- snap29 (102691965): synaptosomal-associated protein 29 [K08509]
- 102689238: vesicle-associated membrane protein 8-like [K08512]
- ykt6 (102694333): synaptobrevin homolog YKT6 [K08516]
- stx7l (102697923): syntaxin-7 [K08488]
- epg5 (102684384): ectopic P granules protein 5 homolog [K23883]
- plekhm1 (102693574): pleckstrin homology domain-containing family M member 1 [K23282]
- vps11 (102698587): vacuolar protein sorting-associated protein 11 homolog [K20179]
- vps16 (102689416): vacuolar protein sorting-associated protein 16 homolog [K20180]
- vps18 (102686954): vacuolar protein sorting-associated protein 18 homolog [K20181]
- vps33a (102683412): vacuolar protein sorting-associated protein 33A [K20182]
- vps39 (102684799): vam6/Vps39-like protein isoform X1 [K20183]
- vps41 (102685003): vacuolar protein sorting-associated protein 41 homolog isoform X1 [K20184]
- birc6 (102698367): baculoviral IAP repeat-containing protein 6 isoform X1 [K10586; EC 2.3.2.23]
- gorasp1b (102683049): Golgi reassembly-stacking protein 1 isoform X2 [K26797]
- gorasp2 (102689334): Golgi reassembly-stacking protein 2 isoform X1 [K26797]
- 102697663: ras-related protein Rab-7a-like [K07897; EC 3.6.5.2]
- 102689033: ras-related protein Rab-7a-like isoform X1 [K07897; EC 3.6.5.2]
- 102698928: ras-related protein Rab-7a-like isoform X1 [K07897; EC 3.6.5.2]
- rab7a (102699139): ras-related protein Rab-7a [K07897; EC 3.6.5.2]
- rab7b (102685383): ras-related protein Rab-7b isoform X2 [K07898]
- lamp1a (102691504): lysosome-associated membrane glycoprotein 1 [K06528]
- lamp2 (102685863): lysosome-associated membrane glycoprotein 2 isoform X1 [K06528]
- ctsd (102685900): cathepsin D [K01379; EC 3.4.23.5]
- ctsla (102682754): cathepsin L1 [K01365; EC 3.4.22.15]
- 102691083: cathepsin L1-like [K01365; EC 3.4.22.15]
- 102697123: cathepsin L1-like [K01365; EC 3.4.22.15]
- cts12 (102696717): cathepsin L1-like [K01365; EC 3.4.22.15]
- ctsl.1 (102691800): cathepsin L1-like [K01365; EC 3.4.22.15]
- ctsba (102698181): cathepsin B [K01363; EC 3.4.22.1]

Compounds on the reference map, across all species
GDP; GTP; Phosphatidylethanolamine; 1-Phosphatidyl-D-myo-inositol; 1-Phosphatidyl-1D-myo-inositol 3-phosphate; Phosphatidylinositol-3,4,5-trisphosphate

Name of this pathway: Autophagy - animal - Lepisosteus oculatus (spotted gar)
KEGG pathway loc04140
Class: Cellular Processes > Transport and catabolism

Autophagy (or macroautophagy) is a cellular catabolic pathway involving in protein degradation, organelle turnover, and non-selective breakdown of cytoplasmic components, which is evolutionarily conserved among eukaryotes and exquisitely regulated. This progress initiates with production of the autophagosome, a double-membrane intracellular structure of reticular origin that engulfs cytoplasmic contents and ultimately fuses with lysosomes for cargo degradation. Autophagy is regulated in response to extra- or intracellular stress and signals such as starvation, growth factor deprivation and ER stress. Constitutive level of autophagy plays an important role in cellular homeostasis and maintains quality control of essential cellular components.

Related pathways
- MAPK signaling pathway; Protein processing in endoplasmic reticulum; Lysosome; mTOR signaling pathway; Insulin signaling pathway
